MapMan bin: Cell wall organisation > lignin > monolignol biosynthesis
Species: Dioscorea dumetorum
Database: MapMan bin assignment (PLAZA 5.0)
Identifier: 21.6.1
Parent bin: Cell wall organisation > lignin
Child terms with annotated genes: Cell wall organisation > lignin > monolignol biosynthesis > Cyt-P450 hydroxylase electron supply (3); Cell wall organisation > lignin > monolignol biosynthesis > p-coumaroyl shikimate/quinate 3'-hydroxylase (C3'H) (4); Cell wall organisation > lignin > monolignol biosynthesis > caffeoyl shikimate esterase (CSE) (2); Cell wall organisation > lignin > monolignol biosynthesis > caffeoyl-CoA 3-O-methyltransferase (CCoA-OMT) (6); Cell wall organisation > lignin > monolignol biosynthesis > cinnamoyl-CoA reductase (CCR) (3); Cell wall organisation > lignin > monolignol biosynthesis > ferulate 5-hydroxylase (F5H) (4); Cell wall organisation > lignin > monolignol biosynthesis > caffeic acid O-methyltransferase (COMT) (1); Cell wall organisation > lignin > monolignol biosynthesis > Cyt-P450 hydroxylase scaffold protein (MSBP) (7)

Cell wall organisation > lignin > monolignol biosynthesis > Cyt-P450 hydroxylase electron supply (3):
- DDU253G0008
- DDU500G0424
- DDU506G0200

Cell wall organisation > lignin > monolignol biosynthesis > p-coumaroyl shikimate/quinate 3'-hydroxylase (C3'H) (4):
- DDU076G0001
- DDU272G0526
- DDU323G0052
- DDU524G0563

Cell wall organisation > lignin > monolignol biosynthesis > caffeoyl shikimate esterase (CSE) (2):
- DDU124G0018
- DDU521G0453

Cell wall organisation > lignin > monolignol biosynthesis > caffeoyl-CoA 3-O-methyltransferase (CCoA-OMT) (6):
DDU049G0464, DDU446G0010, DDU506G0338, DDU709G0003, DDU709G0016, DDU739G0015

Cell wall organisation > lignin > monolignol biosynthesis > cinnamoyl-CoA reductase (CCR) (3):
DDU506G0295 DDU689G0173 DDU776G0011

Cell wall organisation > lignin > monolignol biosynthesis > ferulate 5-hydroxylase (F5H) (4):
- DDU019G0009
- DDU102G0084
- DDU252G0038
- DDU613G0744

Cell wall organisation > lignin > monolignol biosynthesis > caffeic acid O-methyltransferase (COMT) (1):
DDU637G0039

Cell wall organisation > lignin > monolignol biosynthesis > Cyt-P450 hydroxylase scaffold protein (MSBP) (7):
- DDU059G0177
- DDU170G0004
- DDU261G0008
- DDU407G0061
- DDU430G0148
- DDU512G0127
- DDU689G0484
